Pentose phosphate pathway - Capnocytophaga haemolytica
KEGG pathway chg00030
Organism: Capnocytophaga haemolytica (Prokaryotes > Bacteria > Bacteroidota > Capnocytophaga)
Genes are placed on KEGG's reference pathway by orthology. The organism may not use every step.
Class: Metabolism > Carbohydrate metabolism

## Pentose phosphate pathway, non-oxidative phase, fructose-6P => ribose-5P (module M00007, complete in this genome)
1. D-Fructose 6-phosphate + D-Glyceraldehyde 3-phosphate <=> D-Erythrose 4-phosphate + D-Xylulose 5-phosphate (R01067, EC 2.2.1.1). Catalysed by transketolase: AXF12_08290, AXF12_09305.
2. D-Erythrose 4-phosphate + D-Fructose 6-phosphate <=> Sedoheptulose 7-phosphate + D-Glyceraldehyde 3-phosphate. Sedoheptulose 7-phosphate + D-Glyceraldehyde 3-phosphate <=> D-Erythrose 4-phosphate + D-Fructose 6-phosphate (R08575, EC 2.2.1.2). Catalysed by transaldolase: AXF12_00125.
3. Sedoheptulose 7-phosphate + D-Glyceraldehyde 3-phosphate <=> D-Ribose 5-phosphate + D-Xylulose 5-phosphate (R01641, EC 2.2.1.1). Catalysed by transketolase: AXF12_08290, AXF12_09305.
4. D-Xylulose 5-phosphate <=> D-Ribulose 5-phosphate. D-Ribulose 5-phosphate <=> D-Xylulose 5-phosphate (R01529, EC 5.1.3.1). Catalysed by ribulose-phosphate 3-epimerase: AXF12_09910.
5. D-Ribulose 5-phosphate <=> D-Ribose 5-phosphate. D-Ribose 5-phosphate <=> D-Ribulose 5-phosphate (R01056, EC 5.3.1.6). Catalysed by ribose 5-phosphate isomerase B: AXF12_02295.

## Pentose phosphate pathway (Pentose phosphate cycle) (module M00004, partly present)
1. beta-D-Glucose 6-phosphate => D-Glucono-1,5-lactone 6-phosphate. Reaction R02736 or R10907. No gene is listed for this step.
2. D-Glucono-1,5-lactone 6-phosphate => 6-Phospho-D-gluconate. Reaction R02035. No gene is listed for this step.
3. 6-Phospho-D-gluconate => D-Ribulose 5-phosphate. Reaction R01528 or R10221. No gene is listed for this step.
4. D-Ribulose 5-phosphate <=> D-Xylulose 5-phosphate. Reaction R01529 (AXF12_09910), as in step 4 of module M00007.
5. From the product of step 3: D-Ribulose 5-phosphate <=> D-Ribose 5-phosphate. Reaction R01056 (AXF12_02295), as in step 5 of module M00007.
6. D-Ribose 5-phosphate + D-Xylulose 5-phosphate <=> Sedoheptulose 7-phosphate + D-Glyceraldehyde 3-phosphate. Reaction R01641 (AXF12_08290, AXF12_09305), as in step 3 of module M00007.
7. Sedoheptulose 7-phosphate + D-Glyceraldehyde 3-phosphate <=> D-Erythrose 4-phosphate + D-Fructose 6-phosphate. Reaction R08575 (AXF12_00125), as in step 2 of module M00007.
8. D-Erythrose 4-phosphate + D-Xylulose 5-phosphate <=> D-Fructose 6-phosphate + D-Glyceraldehyde 3-phosphate. Reaction R01067 (AXF12_08290, AXF12_09305), as in step 1 of module M00007.
9. D-Fructose 6-phosphate <=> alpha-D-Glucose 6-phosphate. alpha-D-Glucose 6-phosphate <=> D-Fructose 6-phosphate (R13199, EC 5.3.1.9). Catalysed by glucose-6-phosphate isomerase: pgi (AXF12_00570).
10. alpha-D-Glucose 6-phosphate <=> beta-D-Glucose 6-phosphate (R02739, EC 5.3.1.9). Catalysed by glucose-6-phosphate isomerase: pgi.

## Formaldehyde assimilation, ribulose monophosphate pathway (module M00345, partly present)
1. D-Ribulose 5-phosphate + Formaldehyde <=> D-arabino-Hex-3-ulose 6-phosphate. Reaction R05338. No gene is listed for this step.
2. D-arabino-Hex-3-ulose 6-phosphate <=> D-Fructose 6-phosphate. Reaction R05339. No gene is listed for this step.
3. D-Fructose 6-phosphate => D-Fructose 1,6-bisphosphate. ATP + D-Fructose 6-phosphate <=> ADP + D-Fructose 1,6-bisphosphate (R00756, EC 2.7.1.11). Catalysed by 6-phosphofructokinase 1: AXF12_05455.
4. D-Fructose 1,6-bisphosphate <=> D-Glyceraldehyde 3-phosphate. D-Fructose 1,6-bisphosphate <=> Glycerone phosphate + D-Glyceraldehyde 3-phosphate (R01068, EC 4.1.2.13). Catalysed by fructose-bisphosphate aldolase, class II: AXF12_07155.

## Further reactions
* D-Ribose 5-phosphate <=> 5-Phospho-alpha-D-ribose 1-diphosphate. ATP + D-Ribose 5-phosphate <=> AMP + 5-Phospho-alpha-D-ribose 1-diphosphate (R01049, EC 2.7.6.1). Catalysed by ribose-phosphate pyrophosphokinase: AXF12_08445.
* D-Glyceraldehyde 3-phosphate => 3-Phospho-D-glycerate. D-Glyceraldehyde 3-phosphate + NADP+ + H2O <=> 3-Phospho-D-glycerate + NADPH + H+ (R01058, EC 1.2.1.9). Catalysed by glyceraldehyde-3-phosphate dehydrogenase (NADP+): AXF12_10030.
* D-Fructose 1,6-bisphosphate => D-Fructose 6-phosphate. D-Fructose 1,6-bisphosphate + H2O <=> D-Fructose 6-phosphate + Orthophosphate (R00762, EC 3.1.3.11). Catalysed by fructose-1,6-bisphosphatase I: AXF12_02990.
* alpha-D-Glucose 6-phosphate <=> beta-D-Fructose 6-phosphate (R02740, EC 5.3.1.9). Catalysed by glucose-6-phosphate isomerase: pgi.
* alpha-D-Ribose 1-phosphate <=> D-Ribose 5-phosphate (R01057, EC 5.4.2.2). Catalysed by phosphoglucomutase: AXF12_08590.
* 2-Deoxy-D-ribose 5-phosphate <=> D-Glyceraldehyde 3-phosphate. 2-Deoxy-D-ribose 5-phosphate <=> D-Glyceraldehyde 3-phosphate + Acetaldehyde (R01066, EC 4.1.2.4). Catalysed by deoxyribose-phosphate aldolase: AXF12_04070.

## Modules complete in this genome
* PRPP biosynthesis, ribose-5P => PRPP (M00005)
* Pentose phosphate pathway, non-oxidative phase, fructose-6P => ribose-5P (M00007)
